# Taurine and hypotaurine metabolism - Clostridium tyrobutyricum
KEGG pathway ctyk00430
Organism: Clostridium tyrobutyricum (Prokaryotes > Bacteria > Clostridia > Clostridium)
The steps and any description are KEGG's general ones. This genome's genes are matched to them by orthology.
Class: Metabolism > Metabolism of other amino acids

[Phosphate acetyltransferase-acetate kinase pathway, acetyl-CoA => acetate (module M00579, complete in this genome)]
Step 1: Acetyl-CoA <=> Acetyl phosphate. Acetyl-CoA + Orthophosphate <=> CoA + Acetyl phosphate (R00230, EC 2.3.1.8). Catalysed by phosphate acetyltransferase: pta (CTK_C18230).
Step 2: Acetyl phosphate <=> Acetate. ATP + Acetate <=> ADP + Acetyl phosphate (R00315, EC 2.7.2.1). Catalysed by acetate kinase: ack (CTK_C18220).

[Modules complete in this genome]
Phosphate acetyltransferase-acetate kinase pathway, acetyl-CoA => acetate (M00579)
